Organism: Lacticaseibacillus rhamnosus GG ATCC 53103, genome GCF_000011045.1 (Bacilli); 6 of 12 orthologous groups of one pathway present.

- ArgA, N-acetylglutamate synthase (COG1246; EC 2.3.1.1): LRHM_RS05895 (WP_014569549.1, 157 aa), LRHM_RS06845 (WP_005687506.1, 132 aa), LRHM_RS13175 (WP_005684943.1, 166 aa)
- ArgE, Acetylornithine deacetylase (COG0624; EC 3.5.1.16): LRHM_RS02235 (WP_014569102.1, 440 aa), LRHM_RS03750 (WP_014569316.1, 467 aa), LRHM_RS05705 (WP_005684892.1, 374 aa), LRHM_RS08855 (WP_048653163.1, 389 aa), LRHM_RS13075 (WP_005687927.1, 439 aa), LRHM_RS13385 (WP_015765098.1, 442 aa)
- CarA, Carbamoylphosphate synthase small subunit (COG0505; EC 6.3.5.5): LRHM_RS06965 (WP_005689380.1, 360 aa)
- CarB, Carbamoylphosphate synthase large subunit (COG0458; EC 6.3.5.5): LRHM_RS06960 (WP_005685853.1, 1060 aa)
- ArgG, Argininosuccinate synthase (COG0137; EC 6.3.4.5): LRHM_RS13455 (WP_005685012.1, 406 aa)
- ArgH, Argininosuccinate lyase (COG0165; EC 4.3.2.1): LRHM_RS13460 (WP_005685013.1, 467 aa)
Not found in this genome: ArgJ (COG1364), ArgB (COG0548), ArgC (COG0002), ArgD (COG0160), ArgD (COG4992), ArgF (COG0078)

Pathway or system: Arginine biosynthesis.
